A KEGG organism pathway
Organism: Muriicola soli (Prokaryotes > Bacteria > Bacteroidota > Muriicola)
Derived from the reference map by orthology, which does not show that the pathway is active here.

[Reaction sequence 1]
(1) Chorismate => Anthranilate. Chorismate + Ammonia <=> Anthranilate + Pyruvate + H2O (R00985, EC 4.1.3.27). Catalysed by anthranilate synthase component I: EQY75_02605. Alternatively: Chorismate + L-Glutamine <=> Anthranilate + Pyruvate + L-Glutamate (R00986, EC 4.1.3.27). Catalysed by anthranilate synthase component I: EQY75_02605.
(2) Anthranilate <=> N-(5-Phospho-D-ribosyl)anthranilate. N-(5-Phospho-D-ribosyl)anthranilate + Diphosphate <=> Anthranilate + 5-Phospho-alpha-D-ribose 1-diphosphate (R01073, EC 2.4.2.18). Catalysed by anthranilate phosphoribosyltransferase: trpD (EQY75_02595).
(3) N-(5-Phospho-D-ribosyl)anthranilate <=> 1-(2-Carboxyphenylamino)-1-deoxy-D-ribulose 5-phosphate (R03509, EC 5.3.1.24). Catalysed by phosphoribosylanthranilate isomerase: EQY75_02585.
(4) 1-(2-Carboxyphenylamino)-1-deoxy-D-ribulose 5-phosphate <=> Indoleglycerol phosphate. 1-(2-Carboxyphenylamino)-1-deoxy-D-ribulose 5-phosphate <=> Indoleglycerol phosphate + CO2 + H2O (R03508, EC 4.1.1.48). Catalysed by indole-3-glycerol phosphate synthase: trpC (EQY75_02590).
(5) Indoleglycerol phosphate <=> L-Tryptophan. L-Serine + Indoleglycerol phosphate <=> L-Tryptophan + D-Glyceraldehyde 3-phosphate + H2O (R02722, EC 4.2.1.20). Catalysed by tryptophan synthase alpha chain: EQY75_02575; tryptophan synthase beta chain: trpB (EQY75_02580).

[Reaction sequence 2 (genes listed for only part of it)]
(1) Phosphoenolpyruvate + D-Erythrose 4-phosphate => 2-Dehydro-3-deoxy-D-arabino-heptonate 7-phosphate. Reaction R01826. No gene is listed for this step.
(2) 2-Dehydro-3-deoxy-D-arabino-heptonate 7-phosphate => 3-Dehydroquinate. 2-Dehydro-3-deoxy-D-arabino-heptonate 7-phosphate <=> 3-Dehydroquinate + Orthophosphate (R03083, EC 4.2.3.4). Catalysed by 3-dehydroquinate synthase: aroB (EQY75_06680).
(3) 3-Dehydroquinate <=> 3-Dehydroshikimate. 3-Dehydroquinate <=> 3-Dehydroshikimate + H2O (R03084, EC 4.2.1.10). Catalysed by 3-dehydroquinate dehydratase II: aroQ (EQY75_03895).
(4) 3-Dehydroshikimate <=> Shikimate. Reaction R02413. No gene is listed for this step.
(5) Shikimate => Shikimate 3-phosphate. ATP + Shikimate <=> ADP + Shikimate 3-phosphate (R02412, EC 2.7.1.71). Catalysed by shikimate kinase: EQY75_03410.
(6) Shikimate 3-phosphate <=> 5-O-(1-Carboxyvinyl)-3-phosphoshikimate. Phosphoenolpyruvate + Shikimate 3-phosphate <=> Orthophosphate + 5-O-(1-Carboxyvinyl)-3-phosphoshikimate (R03460, EC 2.5.1.19). Catalysed by 3-phosphoshikimate 1-carboxyvinyltransferase: EQY75_01905.
(7) 5-O-(1-Carboxyvinyl)-3-phosphoshikimate => Chorismate. 5-O-(1-Carboxyvinyl)-3-phosphoshikimate <=> Chorismate + Orthophosphate (R01714, EC 4.2.3.5). Catalysed by chorismate synthase: EQY75_05955.

[Reaction sequence 3]
(1) Chorismate <=> Prephenate (R01715, EC 5.4.99.5). Catalysed by chorismate mutase: EQY75_01870.
(2) Prephenate => Phenylpyruvate. Prephenate <=> Phenylpyruvate + H2O + CO2 (R01373, EC 4.2.1.51). Catalysed by prephenate dehydratase: EQY75_01855.
(3) Phenylpyruvate <=> L-Phenylalanine. L-Phenylalanine + 2-Oxoglutarate <=> Phenylpyruvate + L-Glutamate (R00694, EC 2.6.1.1, 2.6.1.9). Catalysed by aspartate aminotransferase: EQY75_02160, EQY75_02420; histidinol-phosphate aminotransferase: EQY75_05705, hisC (EQY75_06550).

[Reaction sequence 4]
(1) Chorismate <=> Prephenate. Reaction R01715 (EQY75_01870), as in step 1 of reaction sequence 3.
(2) Prephenate <=> 3-(4-Hydroxyphenyl)pyruvate. Prephenate + NAD+ <=> 3-(4-Hydroxyphenyl)pyruvate + CO2 + NADH + H+ (R01728, EC 1.3.1.12). Catalysed by prephenate dehydrogenase: EQY75_01865.
(3) 3-(4-Hydroxyphenyl)pyruvate <=> L-Tyrosine. L-Tyrosine + 2-Oxoglutarate <=> 3-(4-Hydroxyphenyl)pyruvate + L-Glutamate (R00734, EC 2.6.1.1, 2.6.1.9). Catalysed by aspartate aminotransferase: EQY75_02160, EQY75_02420; histidinol-phosphate aminotransferase: EQY75_05705, hisC.

[Further reactions]
  L-Arogenate => L-Phenylalanine. L-Arogenate <=> L-Phenylalanine + H2O + CO2 (R00691, EC 4.2.1.51). Catalysed by prephenate dehydratase: EQY75_01855.
  Indoleglycerol phosphate <=> Indole. Indoleglycerol phosphate <=> Indole + D-Glyceraldehyde 3-phosphate (R02340, EC 4.2.1.20). Catalysed by tryptophan synthase alpha chain: EQY75_02575; tryptophan synthase beta chain: trpB.
  Indole => L-Tryptophan. L-Serine + Indole <=> L-Tryptophan + H2O (R00674, EC 4.2.1.20). Catalysed by tryptophan synthase alpha chain: EQY75_02575; tryptophan synthase beta chain: trpB.
  L-Phenylalanine => L-Tyrosine. Tetrahydrobiopterin + L-Phenylalanine + Oxygen <=> Dihydrobiopterin + L-Tyrosine + H2O (R01795, EC 1.14.16.1). Catalysed by phenylalanine-4-hydroxylase: EQY75_10645.

This pathway is Phenylalanine, tyrosine and tryptophan biosynthesis - Muriicola soli.
KEGG pathway mur00400
Class: Metabolism > Amino acid metabolism
